D-alanine biosynthesis in Paenibacillus silvestris

Class: Amino-acid biosynthesis. Proteins placed by automatic annotation (unreviewed entries).

Sub-pathway: D-alanine from L-alanine
Step 1 of 1: alanine racemase (EC 5.1.1.1). Genes: alr (GQF01_16530, A0A6L8V0G8)
  L-alanine = D-alanine [RHEA:20249]
